Organism: Thermomonas hydrothermalis. Proteins placed by automatic annotation (unreviewed entries).

Sub-pathway: UMP from uracil
Step 1 of 1: uracil phosphoribosyltransferase (EC 2.4.2.9). Genes: upp (SAMN02745204_00660, A0A1M4UCY4)
  UMP + diphosphate = 5-phospho-alpha-D-ribose 1-diphosphate + uracil [RHEA:13017]

Pathway: UMP biosynthesis via salvage pathway (pyrimidine metabolism) in Thermomonas hydrothermalis.
